Organism: Pachyramphus minor. Proteins placed by automatic annotation (unreviewed entries).

Member: carnitine O-palmitoyltransferase (EC 2.3.1.21). Genes: Cpt1a (PACMIN_R13987, A0A7K5DQL6)
  (R)-carnitine + hexadecanoyl-CoA = O-hexadecanoyl-(R)-carnitine + CoA [RHEA:12661]
Member: carnitine O-palmitoyltransferase (EC 2.3.1.21); carnitine O-octanoyltransferase (EC 2.3.1.137). Genes: Cpt2 (PACMIN_R09313, A0A7K5DQR1)
  (R)-carnitine + hexadecanoyl-CoA = O-hexadecanoyl-(R)-carnitine + CoA [RHEA:12661]
  octanoyl-CoA + (R)-carnitine = O-octanoyl-(R)-carnitine + CoA [RHEA:17177]
  4,8-dimethylnonanoyl-CoA + (R)-carnitine = O-4,8-dimethylnonanoyl-(R)-carnitine + CoA [RHEA:44860]
  (5Z)-tetradecenoyl-CoA + (R)-carnitine = O-(5Z)-tetradecenoyl-(R)-carnitine + CoA [RHEA:44852]
  dodecanoyl-CoA + (R)-carnitine = O-dodecanoyl-R-carnitine + CoA [RHEA:40279]
  (R)-carnitine + (9Z)-octadecenoyl-CoA = O-(9Z)-octadecenoyl-(R)-carnitine + CoA [RHEA:44856]
  tetradecanoyl-CoA + (R)-carnitine = O-tetradecanoyl-(R)-carnitine + CoA [RHEA:44832]
  eicosanoyl-CoA + (R)-carnitine = O-eicosanoyl-(R)-carnitine + CoA [RHEA:44844]
  decanoyl-CoA + (R)-carnitine = O-decanoyl-(R)-carnitine + CoA [RHEA:44828]
  (R)-carnitine + octadecanoyl-CoA = O-octadecanoyl-(R)-carnitine + CoA [RHEA:44840]
  (9Z)-tetradecenoyl-CoA + (R)-carnitine = O-(9Z)-tetradecenoyl-(R)-carnitine + CoA [RHEA:44848]
Member: enoyl-CoA hydratase (EC 4.2.1.17); long-chain-3-hydroxyacyl-CoA dehydrogenase (EC 1.1.1.211). Genes: Hadha (PACMIN_R01381, A0A7K5D5D2)
  a (3S)-3-hydroxyacyl-CoA = a (2E)-enoyl-CoA + H2O [RHEA:16105]
  a 4-saturated-(3S)-3-hydroxyacyl-CoA = a (3E)-enoyl-CoA + H2O [RHEA:20724]
  (3S)-hydroxyhexadecanoyl-CoA + NAD(+) = 3-oxohexadecanoyl-CoA + NADH + H(+) [RHEA:31159]
  (3S)-hydroxydecanoyl-CoA + NAD(+) = 3-oxodecanoyl-CoA + NADH + H(+) [RHEA:31187]
  (3S)-hydroxyhexadecanoyl-CoA = (2E)-hexadecenoyl-CoA + H2O [RHEA:31163]
  (3S)-hydroxyoctanoyl-CoA + NAD(+) = 3-oxooctanoyl-CoA + NADH + H(+) [RHEA:31195]
  (3S)-hydroxyoctanoyl-CoA = (2E)-octenoyl-CoA + H2O [RHEA:31199]
  (3S)-3-hydroxydodecanoyl-CoA + NAD(+) = 3-oxododecanoyl-CoA + NADH + H(+) [RHEA:31179]
  (3S)-3-hydroxydodecanoyl-CoA = (2E)-dodecenoyl-CoA + H2O [RHEA:31075]
  (3S)-hydroxytetradecanoyl-CoA + NAD(+) = 3-oxotetradecanoyl-CoA + NADH + H(+) [RHEA:31167]
  1'-[1,2-di-(9Z,12Z-octadecadienoyl)-sn-glycero-3-phospho]-3'-[1-(9Z,12Z-octadecadienoyl)-sn-glycero-3-phospho]-glycerol + (9Z)-octadecenoyl-CoA = 1'-[1,2-di-(9Z,12Z-octadecadienoyl)-sn-glycero-3-phospho]-3'-[1-(9Z,12Z-octadecadienoyl)-2-(9Z-octadecenoyl)-sn-glycero-3-phospho]-glycerol + CoA [RHEA:43676]
  a long-chain (3S)-3-hydroxy fatty acyl-CoA + NAD(+) = a long-chain 3-oxo-fatty acyl-CoA + NADH + H(+) [RHEA:52656]
  1'-[1,2-di-(9Z,12Z-octadecadienoyl)-sn-glycero-3-phospho]-3'-[1-(9Z,12Z-octadecadienoyl)-sn-glycero-3-phospho]-glycerol + hexadecanoyl-CoA = 1'-[1,2-di-(9Z,12Z-octadecadienoyl)-sn-glycero-3-phospho]-3'-[1-(9Z,12Z-octadecadienoyl)-2-hexadecanoyl-sn-glycero-3-phospho]-glycerol + CoA [RHEA:43680]
  1'-[1,2-di-(9Z,12Z-octadecadienoyl)-sn-glycero-3-phospho]-3'-[1-(9Z,12Z-octadecadienoyl)-sn-glycero-3-phospho]-glycerol + (9Z,12Z)-octadecadienoyl-CoA = 1',3'-bis-[1,2-di-(9Z,12Z-octadecadienoyl)-sn-glycero-3-phospho]-glycerol + CoA [RHEA:43672]
Member: carnitine O-octanoyltransferase (EC 2.3.1.137). Genes: Crot (PACMIN_R08304, A0A7K5DP37)
  octanoyl-CoA + (R)-carnitine = O-octanoyl-(R)-carnitine + CoA [RHEA:17177]
  4,8-dimethylnonanoyl-CoA + (R)-carnitine = O-4,8-dimethylnonanoyl-(R)-carnitine + CoA [RHEA:44860]

Pathway: fatty acid beta-oxidation (lipid metabolism) in Pachyramphus minor.
